23S rRNA modification in Bacillus licheniformis DSM 13 ATCC 14580

Genome GCF_000008425.1 (Bacilli); 8 of 12 orthologous groups present.

- RlmH, 23S rRNA pseudoU1915 N3-methylase RlmH (COG1576; EC 2.1.1.177): BLI_RS21260 (WP_011198489.1, 159 aa)
  pseudouridine(1915) in 23S rRNA + S-adenosyl-L-methionine = N(3)-methylpseudouridine(1915) in 23S rRNA + S-adenosyl-L-homocysteine + H(+)
- RlmK, 23S rRNA G2069 N7-methylase RlmK or C1962 C5-methylase RlmI (COG1092; EC 2.1.1.264): BLI_RS19965 (WP_085959536.1, 398 aa)
  guanosine(2069) in 23S rRNA + S-adenosyl-L-methionine = N(2)-methylguanosine(2069) in 23S rRNA + S-adenosyl-L-homocysteine + H(+)
- RlmL, 23S rRNA G2445 N2-methylase RlmL (COG0116; EC 2.1.1.173): BLI_RS11675 (WP_009328013.1, 383 aa)
  guanosine(2445) in 23S rRNA + S-adenosyl-L-methionine = N(2)-methylguanosine(2445) in 23S rRNA + S-adenosyl-L-homocysteine + H(+)
- RlmN, 23S rRNA A2503 and tRNA A37 adenine C2-methylase RlmN (COG0820; EC 2.1.1.192): BLI_RS08875 (WP_025805142.1, 362 aa)
  (1) adenosine(2503) in 23S rRNA + 2 reduced [2Fe-2S]-[ferredoxin] + 2 S-adenosyl-L-methionine = 2-methyladenosine(2503) in 23S rRNA + 5'-deoxyadenosine + L-methionine + 2 oxidized [2Fe-2S]-[ferredoxin] + S-adenosyl-L-homocysteine. (2) adenosine(37) in tRNA + 2 reduced [2Fe-2S]-[ferredoxin] + 2 S-adenosyl-L-methionine = 2-methyladenosine(37) in tRNA + 5'-deoxyadenosine + L-methionine + 2 oxidized [2Fe-2S]-[ferredoxin] + S-adenosyl-L-homocysteine
- RlhA, 23S rRNA C2501 and tRNA U34 5'-hydroxylation protein RlhA/YrrN/YrrO (COG0826): BLI_RS14170 (WP_003183907.1, 422 aa), BLI_RS14175 (WP_009327784.1, 309 aa)
- RluA, 23S rRNA- or tRNA-specific pseudouridine synthase RluA (COG0564; EC 5.4.99.28;EC 5.4.99.29): BLI_RS04870 (WP_003180064.1, 305 aa), BLI_RS06245 (WP_003180665.1, 296 aa), BLI_RS08730 (WP_003181613.1, 304 aa)
  uridine(32) in tRNA = pseudouridine(32) in tRNA; uridine(746) in 23S rRNA = pseudouridine(746) in 23S rRNA
- MrnC, 23S rRNA maturation mini-RNase III (COG1939; EC 3.1.26.-): BLI_RS00575 (WP_003178284.1, 138 aa)
- YhaM, 23S rRNA maturation 3'-5' exoribonuclease YhaM (COG3481): BLI_RS05300 (WP_003180239.1, 314 aa)
Not found in this genome: RlmE (COG0293), RlmF (COG3129), RlmJ (COG2961), RlmM (COG2933)
